# Ribosome - Clostridium saccharoperbutylacetonicum
KEGG pathway csr03010
Organism: Clostridium saccharoperbutylacetonicum (Prokaryotes > Bacteria > Clostridia > Clostridium)
Genes are placed on KEGG's reference pathway by orthology. The organism may not use every step.
Class: Genetic Information Processing > Translation

Genes:
rrfA (Cspa_c00080): 16S ribosomal RNA [K01977]
rrfB (Cspa_c01420): 16S ribosomal RNA [K01977]
rrfC (Cspa_c05050): 16S ribosomal RNA [K01977]
rrfD (Cspa_c07340): 16S ribosomal RNA [K01977]
rrfE (Cspa_c39290): 16S ribosomal RNA [K01977]
rrfF (Cspa_c52080): 16S ribosomal RNA [K01977]
rrfG (Cspa_c52250): 16S ribosomal RNA [K01977]
rrfH (Cspa_c55680): 16S ribosomal RNA [K01977]
rrfI (Cspa_c55770): 16S ribosomal RNA [K01977]
rrfJ (Cspa_c55860): 16S ribosomal RNA [K01977]
rrfK (Cspa_c57550): 16S ribosomal RNA [K01977]
rrlA (Cspa_c00100): 23S ribosomal RNA [K01980]
rrlB (Cspa_c01450): 23S ribosomal RNA [K01980]
rrlC (Cspa_c05070): 23S ribosomal RNA [K01980]
rrlD (Cspa_c07350): 23S ribosomal RNA [K01980]
rrlE (Cspa_c39280): 23S ribosomal RNA [K01980]
rrlF (Cspa_c52070): 23S ribosomal RNA [K01980]
rrlG (Cspa_c52240): 23S ribosomal RNA [K01980]
rrlH (Cspa_c55670): 23S ribosomal RNA [K01980]
rrlI (Cspa_c55760): 23S ribosomal RNA [K01980]
rrlJ (Cspa_c55850): 23S ribosomal RNA [K01980]
rrlK (Cspa_c57540): 23S ribosomal RNA [K01980]
rrsA (Cspa_c00110): 5S ribosomal RNA [K01985]
rrsB (Cspa_c01460): 5S ribosomal RNA [K01985]
rrsC (Cspa_c07360): 5S ribosomal RNA [K01985]
rrsD (Cspa_c39270): 5S ribosomal RNA [K01985]
rrsE (Cspa_c40490): 5S ribosomal RNA [K01985]
rrsF (Cspa_c52060): 5S ribosomal RNA [K01985]
rrsG (Cspa_c52230): 5S ribosomal RNA [K01985]
rrsH (Cspa_c55520): 5S ribosomal RNA [K01985]
rrsI (Cspa_c55660): 5S ribosomal RNA [K01985]
rrsJ (Cspa_c55720): 5S ribosomal RNA [K01985]
rrsK (Cspa_c55750): 5S ribosomal RNA [K01985]
rrsL (Cspa_c55840): 5S ribosomal RNA [K01985]
rrsM (Cspa_c57530): 5S ribosomal RNA [K01985]
ispH1 (Cspa_c32970): 4-hydroxy-3-methylbut-2-enyl diphosphate reductase IspH [K02945]
ispH2 (Cspa_c52450): 4-hydroxy-3-methylbut-2-enyl diphosphate reductase IspH [K02945]
rpsB (Cspa_c13260): 30S ribosomal protein S2 [K02967]
rpsC (Cspa_c01940): 30S ribosomal protein S3 [K02982]
rpsD (Cspa_c02160): 30S ribosomal protein S4 [K02986]
rpsD2 (Cspa_c39050): 30S ribosomal protein S4 [K02986]
rpsE (Cspa_c02050): 30S ribosomal protein S5 [K02988]
rpsF (Cspa_c58240): 30S ribosomal protein S6 [K02990]
rpsG (Cspa_c01840): 30S ribosomal protein S7 [K02992]
rpsH (Cspa_c02020): 30S ribosomal protein S8 [K02994]
rpsI (Cspa_c02240): 30S ribosomal protein S9 [K02996]
rpsJ (Cspa_c01870): 30S ribosomal protein S10 [K02946]
rpsK (Cspa_c02150): 30S ribosomal protein S11 [K02948]
rpsL (Cspa_c01830): 30S ribosomal protein S12 [K02950]
rpsM (Cspa_c02140): 30S ribosomal protein S13 [K02952]
rpsZ (Cspa_c02010): 30S ribosomal protein S14 type Z [K02954]
rpsO (Cspa_c13450): 30S ribosomal protein S15 [K02956]
rpsP (Cspa_c13140): 30S ribosomal protein S16 [K02959]
rpsQ (Cspa_c01970): 30S ribosomal protein S17 [K02961]
rpsR (Cspa_c58220): 30S ribosomal protein S18 [K02963]
rpsS (Cspa_c01920): 30S ribosomal protein S19 [K02965]
rpsT (Cspa_c09040): 30S ribosomal protein S20 [K02968]
rpsU (Cspa_c09260): 30S ribosomal protein S21 [K02970]
Cspa_c40300: ribosomal protein S21 [K02970]
rplA (Cspa_c01780): 50S ribosomal protein L1 [K02863]
rplB (Cspa_c01910): 50S ribosomal protein L2 [K02886]
rplC (Cspa_c01880): 50S ribosomal protein L3 [K02906]
rplD (Cspa_c01890): 50S ribosomal protein L4 [K02926]
rplE (Cspa_c02000): 50S ribosomal protein L5 [K02931]
rplF (Cspa_c02030): 50S ribosomal protein L6 [K02933]
rplI (Cspa_c58190): 50S ribosomal protein L9 [K02939]
rplJ (Cspa_c01790): 50S ribosomal protein L10 [K02864]
rplK (Cspa_c01770): 50S ribosomal protein L11 [K02867]
rplL (Cspa_c01800): 50S ribosomal protein L7/L12 [K02935]
rplM (Cspa_c02230): 50S ribosomal protein L13 [K02871]
rplN (Cspa_c01980): 50S ribosomal protein L14 [K02874]
rplO (Cspa_c02070): 50S ribosomal protein L15 [K02876]
rplP (Cspa_c01950): 50S ribosomal protein L16 [K02878]
rplQ (Cspa_c02180): 50S ribosomal protein L17 [K02879]
rplR (Cspa_c02040): 50S ribosomal protein L18 [K02881]
rplS (Cspa_c13180): 50S ribosomal protein L19 [K02884]
rplT (Cspa_c26170): 50S ribosomal protein L20 [K02887]
rplU (Cspa_c51980): 50S ribosomal protein L21 [K02888]
rplV (Cspa_c01930): 50S ribosomal protein L22 [K02890]
rplW (Cspa_c01900): 50S ribosomal protein L23 [K02892]
rplX (Cspa_c01990): 50S ribosomal protein L24 [K02895]
rpmA (Cspa_c51960): 50S ribosomal protein L27 [K02899]
rpmB (Cspa_c12920): 50S ribosomal protein L28 [K02902]
rpmC (Cspa_c01960): 50S ribosomal protein L29 [K02904]
rpmD (Cspa_c02060): 50S ribosomal protein L30 [K02907]
rpmE (Cspa_c06080): 50S ribosomal protein L31 [K02909]
rpmF (Cspa_c13040): 50S ribosomal protein L32 [K02911]
rpmG (Cspa_c01740): 50S ribosomal protein L33 [K02913]
Cspa_c58420: LSU ribosomal protein L34P [K02914]
rpmI (Cspa_c26160): 50S ribosomal protein L35 [K02916]
rpmJ (Cspa_c02130): 50S ribosomal protein L36 [K02919]
